Organism: Marisediminitalea lipolytica. Proteins placed by automatic annotation (unreviewed entries).

Member: glycine hydroxymethyltransferase (EC 2.1.2.1). Genes: glyA (BFC17_04875, A0A1E8FAG7), glyA (BFC17_01215, A0A1E8FAI6)
  (6R)-5,10-methylene-5,6,7,8-tetrahydrofolate + glycine + H2O = (6S)-5,6,7,8-tetrahydrofolate + L-serine [RHEA:15481]
Member: methylenetetrahydrofolate reductase (NADH) (EC 1.5.1.54); methylenetetrahydrofolate reductase [NAD(P)H] (EC 1.5.1.20). Genes: BFC17_07705 (A0A1E8F8T8)
  (6S)-5-methyl-5,6,7,8-tetrahydrofolate + NAD(+) = (6R)-5,10-methylene-5,6,7,8-tetrahydrofolate + NADH + H(+) [RHEA:19821]
Member: methenyltetrahydrofolate cyclohydrolase (EC 3.5.4.9); methylenetetrahydrofolate dehydrogenase (NADP(+)) (EC 1.5.1.5). Genes: folD (BFC17_05175, A0A1E8FAC2)
  (6R)-5,10-methenyltetrahydrofolate + H2O = (6R)-10-formyltetrahydrofolate + H(+) [RHEA:23700]
  (6R)-5,10-methylene-5,6,7,8-tetrahydrofolate + NADP(+) = (6R)-5,10-methenyltetrahydrofolate + NADPH [RHEA:22812]

Pathway: tetrahydrofolate interconversion (one-carbon metabolism) in Marisediminitalea lipolytica.
